Arginine biosynthesis - Palaeococcus pacificus
KEGG pathway ppac00220
Organism: Palaeococcus pacificus (Prokaryotes > Archaea > Methanobacteriota > Palaeococcus)
Derived from the reference map by orthology, which does not show that the pathway is active here.
Class: Metabolism > Amino acid metabolism

## Reactions
- N-Acetyl-L-citrulline => L-Citrulline. N-Acetyl-L-citrulline + H2O <=> Acetate + L-Citrulline (R09107, EC 3.5.1.16). Catalysed by acetylornithine deacetylase: PAP_04235.
- Ammonia => L-Glutamine. ATP + L-Glutamate + Ammonia <=> ADP + Orthophosphate + L-Glutamine (R00253, EC 6.3.1.2). Catalysed by glutamine synthetase: PAP_01370.
- Carbamoyl phosphate => L-Citrulline. Carbamoyl phosphate + L-Ornithine <=> Orthophosphate + L-Citrulline (R01398, EC 2.1.3.3). Catalysed by ornithine carbamoyltransferase: PAP_01570.
- N-Acetylornithine => L-Ornithine. N-Acetylornithine + H2O <=> Acetate + L-Ornithine (R00669, EC 3.5.1.16). Catalysed by acetylornithine deacetylase: PAP_04235.
- L-Glutamate <=> Ammonia. L-Glutamate + NAD+ + H2O <=> 2-Oxoglutarate + Ammonia + NADH + H+ (R00243, EC 1.4.1.3). Catalysed by glutamate dehydrogenase (NAD(P)+): PAP_09695.
- Ammonia <=> Carbamoyl phosphate. ATP + Ammonia + HCO3- <=> ADP + Carbamoyl phosphate + H2O (R00150, EC 2.7.2.2). Catalysed by carbamate kinase: PAP_10015.
- L-Glutamate <=> Ammonia. L-Glutamate + NADP+ + H2O <=> 2-Oxoglutarate + Ammonia + NADPH + H+ (R00248, EC 1.4.1.3). Catalysed by glutamate dehydrogenase (NAD(P)+): PAP_09695.
- L-Glutamine => Ammonia. L-Glutamine + H2O <=> L-Glutamate + Ammonia (R00256, EC 3.5.1.2). Catalysed by phosphoribosylformylglycinamidine synthase subunit PurQ / glutaminase: PAP_00545.
- 2-Oxoglutarate => L-Glutamate. L-Aspartate + 2-Oxoglutarate <=> Oxaloacetate + L-Glutamate (R00355, EC 2.6.1.1). Catalysed by aspartate aminotransferase: PAP_05920.
